Oryzalexin S biosynthesis

Organism: Cannabis sativa subsp. indica
Source: Plant Reactome R-CSK-1119521; GO: diterpene phytoalexin biosynthetic process (GO:0051502)

Inferred computationally, by protein orthology, from the curated rice pathway; names of forms and residue numbers follow that pathway's proteins.

Parent pathway: Secondary metabolism

Steps:

Step 1. syn-copalyl diphosphate->stemar-13-ene
Inputs: syn-copalyl diphosphate
Outputs: stemar-13-ene
Location: plastid stroma
Catalysed by: PK02671.1
Where:
  syn-copalyl diphosphate = 5alpha,9beta,10alpha-labda-8(20),13-dien-15-yl diphosphate

Genes (1): PK02671.1